Organism: Ictidomys tridecemlineatus. Proteins placed by automatic annotation (unreviewed entries).

Sub-pathway: L-glutamate from L-proline
Step 2 of 2: L-glutamate gamma-semialdehyde dehydrogenase (EC 1.2.1.88). Genes: Aldh4a1 (I3MCV1)
  L-glutamate 5-semialdehyde + NAD(+) + H2O = L-glutamate + NADH + 2 H(+) [RHEA:30235]

Pathway: L-proline degradation into L-glutamate (amino-acid degradation) in Ictidomys tridecemlineatus.
